Regulon: 487498 targets
Species: Arabidopsis lyrata
Database: PlantRegMap
Method: promoter motif matches that lie in conserved elements or pass the FunTFBS conservation filter

Targets with a functional binding site (FunTFBS) (62):
926990, 904675, 915279, 921378, 470154, 932388, 888084, 949750, 951452, 896296, 478245, 496697, 489362, 482295, 476818, 943400, 495077, 923419, 491673, 936277, 488035, 480033, 946863, 912452, 930639,
941198, 496872, 949730, 475126, 475994, 470534, 903120, 494254, 470205, 481811, 487801, 919050, 940214, 321026, 927380, 922003, 917207, 495950, 327250, 496680, 487349, 482187, 931296, 311471, 487597,
928483, 940877, 483527, 940211, 476752, 482253, 320706, 482979, 916851, 938238, 489361, 491132

Targets with a motif in a conserved element (261):
952298, 492693, 484485, 471683, 478590, 481139, 914106, 496351, 918785, 481450, 482086, 485684, 951826, 938493, 492051, 494333, 472304, 485780, 474789, 950749, 915889, 948939, 470295, 934868, 479119,
942897, 478286, 951352, 470597, 921381, 932206, 320067, 472519, 488772, 492758, 490456, 492265, 477281, 947440, 920617, 914363, 486056, 894082, 470502, 945907, 471863, 478817, 478740, 946645, 933429,
485427, 316086, 944327, 943964, 927433, 487073, 489460, 472587, 347295, 477754, 478263, 898761, 913089, 488497, 490678, 926380, 483848, 935860, 927147, 493915, 491275, 323036, 329472, 490265, 938123,
906345, 935148, 929724, 335577, 491067, 479270, 932123, 938240, 479575, 313692, 478704, 920749, 898320, 483032, 480687, 493126, 492752, 921244, 927285, 493658, 492759, 316812, 477180, 911478, 481867,
476101, 495214, 481528, 485340, 928824, 910238, 314370, 494590, 482241, 486972, 488305, 478291, 946648, 475189, 496922, 496108, 358193, 920489, 930626, 951248, 935163, 949602, 473395, 935283, 488800,
903629, 313859, 493456, 926602, 478262, 470377, 487705, 951469, 476452, 475922, 937580, 477231, 474088, 941236, 476191, 937701, 485410, 951503, 335722, 471781, 928823, 921889, 495055, 495700, 927734,
485678, 912213, 949658, 912469, 475676, 494860, 334946, 495215, 486261, 494284, 923657, 487936, 487072, 487252, 943680, 491070, 472406, 492479, 486111, 933777, 488687, 475557, 474000, 950946, 356828,
934959, 888226, 931351, 477147, 949448, 486143, 894259, 893017, 473143, 492563, 493675, 939329, 496535, 339218, 336321, 470596, 951853, 946475, 488199, 474982, 490474, 887794, 476190, 340666, 334708,
493559, 496564, 476721, 490815, 479281, 934744, 495313, 471848, 931631, 338893, 951098, 950270, 487101, 921262, 491980, 950456, 358793, 490398, 475609, 319027, 319217, 932140, 485166, 482088, 332244,
478911, 474968, 486867, 322644, 494160, 900722, 489733, 481060, 477001, 311427, 496533, 490825, 478290, 903697, 941854, 470256, 913538, 488595, 918162, 481311, 471694, 350872, 471336, 918948, 478702,
889268, 888307, 492966, 496297, 490119, 494617, 474703, 311903, 941278, 927264, 471527
